Organism: Haloferax litoreum. Proteins placed by automatic annotation (unreviewed entries).

Sub-pathway: L-seryl-tRNA(Sec) from L-serine and tRNA(Sec)
Step 1 of 1: serine--tRNA ligase (EC 6.1.1.11). Genes: serS (GJR96_06645, A0A6A8GES2)
  tRNA(Ser) + L-serine + ATP = L-seryl-tRNA(Ser) + AMP + diphosphate + H(+) [RHEA:12292]
  tRNA(Sec) + L-serine + ATP = L-seryl-tRNA(Sec) + AMP + diphosphate + H(+) [RHEA:42580]

Pathway: selenocysteinyl-tRNA(Sec) biosynthesis (aminoacyl-trna biosynthesis) in Haloferax litoreum.
